IMP biosynthesis via de novo pathway in Thermoanaerobacter uzonensis DSM 18761

Class: Purine metabolism. Proteins placed by automatic annotation (unreviewed entries).

Sub-pathway: IMP from 5-formamido-1-(5-phospho-D-ribosyl)imidazole-4-carboxamide
Step 1 of 1: IMP cyclohydrolase (EC 3.5.4.10); phosphoribosylaminoimidazolecarboxamide formyltransferase (EC 2.1.2.3). Genes: purH (SAMN02745195_00559, A0A1M4U0K3)
  IMP + H2O = 5-formamido-1-(5-phospho-D-ribosyl)imidazole-4-carboxamide [RHEA:18445]
  (6R)-10-formyltetrahydrofolate + 5-amino-1-(5-phospho-beta-D-ribosyl)imidazole-4-carboxamide = 5-formamido-1-(5-phospho-D-ribosyl)imidazole-4-carboxamide + (6S)-5,6,7,8-tetrahydrofolate [RHEA:22192]

Sub-pathway: N(1)-(5-phospho-D-ribosyl)glycinamide from 5-phospho-alpha-D-ribose 1-diphosphate
Step 1 of 2: amidophosphoribosyltransferase (EC 2.4.2.14). Genes: purF (SAMN02745195_00555, A0A1M4TZV5)
  5-phospho-beta-D-ribosylamine + L-glutamate + diphosphate = 5-phospho-alpha-D-ribose 1-diphosphate + L-glutamine + H2O [RHEA:14905]
Step 2 of 2: phosphoribosylamine--glycine ligase (EC 6.3.4.13). Genes: purD (SAMN02745195_00560, A0A1M4U093)
  5-phospho-beta-D-ribosylamine + glycine + ATP = N(1)-(5-phospho-beta-D-ribosyl)glycinamide + ADP + phosphate + H(+) [RHEA:17453]

Sub-pathway: N(2)-formyl-N(1)-(5-phospho-D-ribosyl)glycinamide from N(1)-(5-phospho-D-ribosyl)glycinamide (10-formyl THF route)
Step 1 of 1: phosphoribosylglycinamide formyltransferase 1 (EC 2.1.2.2). Genes: purN (SAMN02745195_00558, A0A1M4U0H5)
  N(1)-(5-phospho-beta-D-ribosyl)glycinamide + (6R)-10-formyltetrahydrofolate = N(2)-formyl-N(1)-(5-phospho-beta-D-ribosyl)glycinamide + (6S)-5,6,7,8-tetrahydrofolate + H(+) [RHEA:15053]

Sub-pathway: 5-amino-1-(5-phospho-D-ribosyl)imidazole from N(2)-formyl-N(1)-(5-phospho-D-ribosyl)glycinamide
Step 1 of 2: phosphoribosylformylglycinamidine synthase (EC 6.3.5.3). Genes: purL (SAMN02745195_00554, A0A1M4TZQ1), purS (SAMN02745195_00552, A0A1M4TZU6)
  N(2)-formyl-N(1)-(5-phospho-beta-D-ribosyl)glycinamide + L-glutamine + ATP + H2O = 2-formamido-N(1)-(5-O-phospho-beta-D-ribosyl)acetamidine + L-glutamate + ADP + phosphate + H(+) [RHEA:17129]
Step 1 of 2: phosphoribosylformylglycinamidine synthase (EC 6.3.5.3); glutaminase (EC 3.5.1.2). Genes: purQ (SAMN02745195_00553, A0A1M4TZL9)
  N(2)-formyl-N(1)-(5-phospho-beta-D-ribosyl)glycinamide + L-glutamine + ATP + H2O = 2-formamido-N(1)-(5-O-phospho-beta-D-ribosyl)acetamidine + L-glutamate + ADP + phosphate + H(+) [RHEA:17129]
  L-glutamine + H2O = L-glutamate + NH4(+) [RHEA:15889]
Step 2 of 2: phosphoribosylformylglycinamidine cyclo-ligase (EC 6.3.3.1). Genes: purM (SAMN02745195_00556, A0A1M4U0A1), SAMN02745195_00557 (A0A1M4U0B9)
  2-formamido-N(1)-(5-O-phospho-beta-D-ribosyl)acetamidine + ATP = 5-amino-1-(5-phospho-beta-D-ribosyl)imidazole + ADP + phosphate + H(+) [RHEA:23032]

Sub-pathway: 5-amino-1-(5-phospho-D-ribosyl)imidazole-4-carboxylate from 5-amino-1-(5-phospho-D-ribosyl)imidazole (N5-CAIR route)
Step 2 of 2: 5-(carboxyamino)imidazole ribonucleotide mutase (EC 5.4.99.18). Genes: purE (SAMN02745195_00550, A0A1M4TZC2)
  5-carboxyamino-1-(5-phospho-D-ribosyl)imidazole + H(+) = 5-amino-1-(5-phospho-D-ribosyl)imidazole-4-carboxylate [RHEA:13193]

Sub-pathway: 5-amino-1-(5-phospho-D-ribosyl)imidazole-4-carboxamide from 5-amino-1-(5-phospho-D-ribosyl)imidazole-4-carboxylate
Step 1 of 2: phosphoribosylaminoimidazolesuccinocarboxamide synthase (EC 6.3.2.6). Genes: purC (SAMN02745195_00551, A0A1M4TZF2)
  5-amino-1-(5-phospho-D-ribosyl)imidazole-4-carboxylate + L-aspartate + ATP = (2S)-2-[5-amino-1-(5-phospho-beta-D-ribosyl)imidazole-4-carboxamido]succinate + ADP + phosphate + 2 H(+) [RHEA:22628]
Step 2 of 2: adenylosuccinate lyase (EC 4.3.2.2). Genes: SAMN02745195_00790 (A0A1M4UZQ4)
  N(6)-(1,2-dicarboxyethyl)-AMP = fumarate + AMP [RHEA:16853]
  (2S)-2-[5-amino-1-(5-phospho-beta-D-ribosyl)imidazole-4-carboxamido]succinate = 5-amino-1-(5-phospho-beta-D-ribosyl)imidazole-4-carboxamide + fumarate [RHEA:23920]
